Pathway: Streptomycin biosynthesis - Sporomusa acidovorans
KEGG pathway sacv00521
Organism: Sporomusa acidovorans (Prokaryotes > Bacteria > other Bacillota > Sporomusa)
Projected from a reference pathway through KEGG orthologs, so not all of it need apply to this organism.
Only part of this genome's gene assignments is listed here.
Class: Metabolism > Biosynthesis of other secondary metabolites

Streptomycin is an aminocyclitol-aminoglycoside antibiotic produced by Streptomyces griseus. Streptomycin consists of aminocyclitol (streptidine), 6-deoxyhexose (streptose), and N-methyl-L-glucosamine moieties, which are formed by independent biosynthetic pathways. All of the moieties are derived from D-glucose. The streptidine moiety is synthesized via myo-inositol, which is then oxidized at C-1 and transaminated to give scyllo-inosamine. After phosphorylation, the compound is transamidinated by arginine. The same procedure is repeated at the C-3 position. The streptose moiety is made from D-glucose via a dTDP-glucose pathway. The exact biosynthetic route for the N-methyl-L-glucosamine moiety is unknown, though the biosynthetic gene cluster have been proposed.

dTDP-L-Rha biosynthesis, Glc-1P => dTDP-L-Rha (module M00793, complete in this genome):
Step 1: D-Glucose 1-phosphate => dTDP-glucose. dTTP + D-Glucose 1-phosphate <=> Diphosphate + dTDP-glucose (R02328, EC 2.7.7.24). Catalysed by glucose-1-phosphate thymidylyltransferase: rmlA_1 (SPACI_042430), rmlA_2 (SPACI_051500).
Step 2: dTDP-glucose => dTDP-4-oxo-6-deoxy-D-glucose. dTDP-glucose <=> dTDP-4-oxo-6-deoxy-D-glucose + H2O (R06513, EC 4.2.1.46). Catalysed by dTDP-glucose 4,6-dehydratase: rfbB (SPACI_042450).
Step 3: dTDP-4-oxo-6-deoxy-D-glucose <=> dTDP-4-dehydro-beta-L-rhamnose (R06514, EC 5.1.3.13). Catalysed by dTDP-4-dehydrorhamnose 3,5-epimerase: rfbC (SPACI_042420).
Step 4: dTDP-4-dehydro-beta-L-rhamnose => dTDP-L-rhamnose. dTDP-L-rhamnose + NADP+ <=> dTDP-4-dehydro-beta-L-rhamnose + NADPH + H+ (R02777, EC 1.1.1.133). Catalysed by dTDP-4-dehydrorhamnose reductase: rmlD (SPACI_042410).

Further reactions:
D-Glucose 1-phosphate <=> D-Glucose 6-phosphate (R08639, EC 5.4.2.2). Catalysed by phosphomannomutase / phosphoglucomutase: algC_2 (SPACI_050840).

Modules complete in this genome:
dTDP-L-Rha biosynthesis, Glc-1P => dTDP-L-Rha (M00793)
